Pentose phosphate pathway in Methanocorpusculum labreanum Z

Class: Carbohydrate degradation. Proteins placed by automatic annotation (unreviewed entries).

Sub-pathway: D-ribose 5-phosphate from D-ribulose 5-phosphate (non-oxidative stage)
Step 1 of 1: ribose-5-phosphate isomerase (EC 5.3.1.6). Genes: rpiA (Mlab_0355, A2SQC5)
  aldehydo-D-ribose 5-phosphate = D-ribulose 5-phosphate [RHEA:14657]
